Adenosylcobalamin biosynthesis in Paracoccus solventivorans

Class: Cofactor biosynthesis. Proteins placed by automatic annotation (unreviewed entries).

Sub-pathway: cob(II)yrinate a,c-diamide from precorrin-2 (aerobic route)
Step 9 of 10: hydrogenobyrinic acid a,c-diamide synthase (glutamine-hydrolyzing) (EC 6.3.5.9). Genes: cobB (SAMN05444389_10579, A0A1M7H1R5)
  hydrogenobyrinate + 2 L-glutamine + 2 ATP + 2 H2O = hydrogenobyrinate a,c-diamide + 2 L-glutamate + 2 ADP + 2 phosphate + 2 H(+) [RHEA:12544]

Sub-pathway: adenosylcobalamin from cob(II)yrinate a,c-diamide
Step 2 of 7: corrinoid adenosyltransferase (EC 2.5.1.17). Genes: SAMN05444389_10566 (A0A1M7GZJ8), SAMN05444389_1202 (A0A1M7K8V1)
  2 cob(II)alamin + reduced [electron-transfer flavoprotein] + 2 ATP = 2 adenosylcob(III)alamin + 2 triphosphate + oxidized [electron-transfer flavoprotein] + 3 H(+) [RHEA:28671]
  2 cob(II)yrinate a,c diamide + reduced [electron-transfer flavoprotein] + 2 ATP = 2 adenosylcob(III)yrinate a,c-diamide + 2 triphosphate + oxidized [electron-transfer flavoprotein] + 3 H(+) [RHEA:11528]
Step 5 of 7: adenosylcobinamide-phosphate guanylyltransferase (EC 2.7.7.62); adenosylcobinamide kinase (EC 2.7.1.156). Genes: SAMN05444389_10560 (A0A1M7GZM5)
  adenosylcob(III)inamide phosphate + GTP + H(+) = adenosylcob(III)inamide-GDP + diphosphate [RHEA:22712]
  adenosylcob(III)inamide + ATP = adenosylcob(III)inamide phosphate + ADP + H(+) [RHEA:15769]
  adenosylcob(III)inamide + GTP = adenosylcob(III)inamide phosphate + GDP + H(+) [RHEA:15765]
Step 7 of 7: adenosylcobinamide-GDP ribazoletransferase (EC 2.7.8.26). Genes: cobS (SAMN05444389_10558, A0A1M7GZD5)
  alpha-ribazole + adenosylcob(III)inamide-GDP = adenosylcob(III)alamin + GMP + H(+) [RHEA:16049]
  alpha-ribazole 5'-phosphate + adenosylcob(III)inamide-GDP = adenosylcob(III)alamin 5'-phosphate + GMP + H(+) [RHEA:23560]

Not placed at a step:
Member: threonine-phosphate decarboxylase (EC 4.1.1.81). Genes: SAMN05444389_10564 (A0A1M7GZV5)
  O-phospho-L-threonine + H(+) = (R)-1-aminopropan-2-yl phosphate + CO2 [RHEA:11492]
Other members. Genes: cobD (SAMN05444389_10563, A0A1M7GZ11), cobQ (SAMN05444389_10565, A0A1M7GZH0), SAMN05444389_10576 (A0A1M7GZY5), SAMN05444389_10572 (A0A1M7H020), SAMN05444389_10575 (A0A1M7H0Q1), SAMN05444389_10578 (A0A1M7H0Z8), SAMN05444389_10573 (A0A1M7H173), SAMN05444389_10574 (A0A1M7H1A6)
